Pathway: RNA degradation - Shewanella cyperi
KEGG pathway scyp03018
Organism: Shewanella cyperi (Prokaryotes > Bacteria > other Gammaproteobacteria > Shewanella)
Derived from the reference map by orthology, which does not show that the pathway is active here.
Only part of this genome's gene assignments is listed here.
Class: Genetic Information Processing > Folding, sorting and degradation

[Genes]
- ppk1 (JYB88_07495): polyphosphate kinase [K00937; EC 2.7.4.1]
- pnp (JYB88_04420): polyribonucleotide nucleotidyltransferase [K00962; EC 2.7.7.8]
- pcnB (JYB88_14240): poly(A) polymerase [K00970; EC 2.7.7.19]
- eno (JYB88_12725): phosphopyruvate hydratase [K01689; EC 4.2.1.11]
- rho (JYB88_16305): transcription termination factor Rho [K03628]
- recQ (JYB88_01535): ATP-dependent DNA helicase RecQ [K03654; EC 5.6.2.4]
- hfq (JYB88_14895): host factor-I protein [K03666]
- rhlB (JYB88_16295): ATP-dependent RNA helicase RhlB [K03732; EC 5.6.2.7]
- dnaK (JYB88_12825): molecular chaperone DnaK [K04043]
- groL (JYB88_15400): chaperonin GroEL [K04077; EC 5.6.1.7]
- JYB88_02825: DEAD/DEAH box helicase [K05592; EC 5.6.2.7]
- rne (JYB88_07600): ribonuclease E [K08300; EC 3.1.26.12]
- rppH (JYB88_03905): putative (di)nucleoside polyphosphate hydrolase [K08311; EC 3.6.1.-]
- rnr (JYB88_15175): ribonuclease R [K12573; EC 3.1.13.1]
